One subsystem of EMBL GEMs Lysinimicrobium rhizosphaerae NBRC 109397, a genome-scale metabolic model of Lysinimicrobium rhizosphaerae NBRC 109397: 13 reactions and 10 genes.
The model file names no subsystems; reactions are grouped by the subsystem or pathway that their identifiers have in BiGG, VMH, KEGG or MetaCyc, so a group may be only a fragment of its pathway.

reaction | equation | compartment | EC | gene rule | PMID
Homoserine O trans acetylase | Acetyl-CoA + L-Homoserine <=> CoA + O Acetyl L homoserine | cytosol | 2.3.1.31 | WP_084830034.1 | -
O acetylhomoserine  thiol  lyase | Hydrogen sulfide + O Acetyl L homoserine => Acetate + H+ + L-Homocysteine | cytosol | 2.5.1.49 | - | -
Adenosylhomocysteinase | S-Adenosyl-L-homocysteine + H2O <=> Adenosine + L-Homocysteine | cytosol | 3.3.1.1 | WP_062310963.1 or WP_062312036.1 | -
Homocysteine S-methyltransferase | S-Adenosyl-L-methionine + L-Homocysteine => S-Adenosyl-L-homocysteine + H+ + L-Methionine | cytosol | 2.1.1.10 | WP_062313544.1 | -
Cytosine 5 methyltransferase | S-Adenosyl-L-methionine + Cytosine <=> S-Adenosyl-L-homocysteine + H+ + 5-Methylcytosine | cytosol | 2.1.1.37 | - | -
Methionine adenosyltransferase | ATP + H2O + L-Methionine => S-Adenosyl-L-methionine + Phosphate + Diphosphate | cytosol | 2.5.1.6 | WP_062311692.1 | -
Methionine oxidation (spontaneous) | Hydrogen peroxide + L-Methionine => H2O + L-Methionine Sulfoxide | cytosol | - | none (spontaneous) | -
L-methionine-S-oxide reductase | L-Methionine Sulfoxide + Reduced thioredoxin => H2O + L-Methionine + Oxidized thioredoxin | cytosol | 1.8.4.14 | WP_062310584.1 and WP_082227313.1 | -
Methionine oxidation 2 (spontaneous) | Hydrogen peroxide + L-Methionine => H2O + L-methionine-R-sulfoxide | cytosol | - | none (spontaneous) | -
L-methionine-R-sulfoxide reductase | L-methionine-R-sulfoxide + Reduced thioredoxin => H2O + L-Methionine + Oxidized thioredoxin | cytosol | 1.8.4.14 | WP_082101688.1 or (WP_062310584.1 and WP_082101688.1) | -
METS | 5-Methyltetrahydrofolate + L-Homocysteine => L-Methionine + 5,6,7,8-Tetrahydrofolate | cytosol | 2.1.1.13 | - | -
Metb1 | L-Cysteine + O Acetyl L homoserine => Acetate + L-Cystathionine + H+ | cytosol | 2.5.1.48 | - | -
Cystathionine b-lyase | L-Cystathionine + H2O => L-Homocysteine + Ammonium + Pyruvate | cytosol | 4.4.1.8 | WP_062311201.1 or WP_062313293.1 | -

Genes: WP_062310963.1, WP_062312036.1, WP_062311201.1, WP_062313293.1, WP_062313544.1, WP_084830034.1, WP_062311692.1, WP_062310584.1, WP_082227313.1, WP_082101688.1

Subsystem: Methionine Metabolism